Microbulbifer sp. ANSA001

Carbohydrate-active enzymes of this genome, by CAZy family (locus or protein name [GenBank protein]).
Taxonomy ID: 3243358
Lineage: cellular organisms; Bacteria; Pseudomonadati; Pseudomonadota; Gammaproteobacteria; Cellvibrionales; Microbulbiferaceae; Microbulbifer; unclassified Microbulbifer
Glycoside Hydrolases (GH) in 26 proteins; GlycosylTransferases (GT) in 31 proteins; Carbohydrate Esterases (CE) in 5 proteins; Auxiliary Activitys (AA) in 1 proteins; Carbohydrate-Binding Modules (CBM) in 15 proteins

GH3 (2): ACJJJB_09980 (NagZ) [YAA42970.1]; ACJJJB_03685 [YAA41789.1]
GH13 (4): ACJJJB_16625 [YAA40101.1]; ACJJJB_16750 [YAA40124.1]; ACJJJB_16730 [YAA40120.1]; ACJJJB_16740 [YAA40122.1]
GH18 (1): ACJJJB_02020 [YAA41469.1]
GH18+CBM5+CBM5 (1): ACJJJB_03690 [YAA41790.1]
GH19+GH19 (1): ACJJJB_09710 [YAA42929.1]
GH20 (1): ACJJJB_03090 [YAA41671.1]
GH23 (5): ACJJJB_17505 [YAA40271.1]; ACJJJB_10035 [YAA42981.1]; ACJJJB_00840 [YAA41246.1]; ACJJJB_12860 [YAA39382.1]; ACJJJB_13705 (MltF) [YAA39541.1]
GH23+CBM50+CBM50+CBM50 (1): ACJJJB_05100 [YAA42049.1]
GH31 (1): ACJJJB_16725 [YAA40119.1]
GH65 (1): ACJJJB_05765 [YAA42178.1]
GH103 (2): ACJJJB_20485 [YAA40846.1]; ACJJJB_14870 (MltB) [YAA39765.1]
GH178 (1): ACJJJB_12020 [YAA43267.1]
GH191 (1): ACJJJB_06590 [YAA42335.1]
GHnc (1): ACJJJB_17375 [YAA40246.1]
GT1 (1): ACJJJB_04035 [YAA41856.1]
GT2 (4): ACJJJB_01905 [YAA41446.1]; ACJJJB_17125 [YAA40199.1]; ACJJJB_13715 [YAA39543.1]; ACJJJB_21175 [YAA40978.1]
GT2+GT2 (1): ACJJJB_01950 [YAA41455.1]
GT4 (9): ACJJJB_12290 [YAA39271.1]; ACJJJB_01910 [YAA41447.1]; ACJJJB_12030 [YAA39220.1]; ACJJJB_06755 [YAA42367.1]; ACJJJB_02290 [YAA41519.1]; ACJJJB_17090 [YAA40192.1]; ACJJJB_17130 [YAA40200.1]; ACJJJB_13115 [YAA39426.1]; ACJJJB_11980 [YAA39211.1]
GT4+GT2 (1): ACJJJB_19065 [YAA40569.1]
GT8 (1): ACJJJB_10825 [YAA43128.1]
GT19 (1): ACJJJB_12630 (LpxB) [YAA39338.1]
GT25 (1): ACJJJB_02565 [YAA41571.1]
GT28 (1): ACJJJB_14035 (MurG) [YAA39607.1]
GT30 (1): ACJJJB_17120 (WaaA) [YAA40198.1]
GT51 (2): ACJJJB_20340 [YAA40818.1]; ACJJJB_21470 (MrcB) [YAA41031.1]
GT107+GT107 (1): ACJJJB_01965 [YAA41458.1]
GT119 (2): ACJJJB_14040 (FtsW) [YAA39608.1]; ACJJJB_14875 (RodA) [YAA39766.1]
GTnc (4): ACJJJB_01005 [YAA41275.1]; ACJJJB_19070 [YAA40570.1]; ACJJJB_01960 [YAA41457.1]; ACJJJB_01945 [YAA41454.1]
CE4 (2): ACJJJB_12115 [YAA39237.1]; ACJJJB_13250 [YAA39453.1]
CE9 (2): ACJJJB_03060 (NagA) [YAA41665.1]; ACJJJB_14550 (NagA) [YAA39701.1]
CE11 (1): ACJJJB_14010 (LpxC) [YAA39602.1]
AA10+CBM5 (1): ACJJJB_11065 [YAA43172.1]
CBM2+CBM2 (1): ACJJJB_12255 [YAA39264.1]
CBM5+CBM5+GH19 (1): ACJJJB_15220 [YAA39829.1]
CBM5+GH18+CBM5 (1): ACJJJB_03085 [YAA41670.1]
CBM6 (2): ACJJJB_03700 (fragment) [YAA43221.1]; ACJJJB_03705 (fragment) [YAA41792.1]
CBM13 (1): ACJJJB_05400 [YAA42106.1]
CBM48+GH13 (1): ACJJJB_16080 (PulA) [YAA39994.1]
CBM50 (3): ACJJJB_03760 [YAA41803.1]; ACJJJB_20435 [YAA40837.1]; ACJJJB_19325 [YAA40621.1]
CBM56+CBM56 (1): ACJJJB_03665 [YAA41785.1]
CBM92 (1): ACJJJB_08060 [YAA42615.1]